Subunit: LIPE
Organism: Homo sapiens

Predicted complexes listed under this subunit:
HSD11B2, LIPE, MEST [hu.MAP3]